2754044.3 (emmamglass/ProbioticsAndWomensHealth): genome-scale metabolic model of Centipeda timonae
File 2754044.3.sbml in the GitHub repository emmamglass/ProbioticsAndWomensHealth.

The model has 1044 reactions, 1091 metabolites and 832 genes. Metabolites by compartment: cytosol 1042, extracellular 49.
The model file names no subsystems; reactions are grouped by the subsystem or pathway that their identifiers have in BiGG, VMH, KEGG or MetaCyc, so a group may be only a fragment of its pathway.

Subsystems (reactions, genes):
- Reactions with no subsystem: 100, 113
- Purine metabolism: 69, 71
- Pyrimidine metabolism: 60, 46
- Exchange and demand reactions: 50, 0
- Transport: 41, 0
- Porphyrin and chlorophyll metabolism: 40, 45
- Fatty acid biosynthesis: 33, 9
- Cysteine and methionine metabolism: 30, 33
- Glycolysis / Gluconeogenesis: 24, 35
- Arginine and proline metabolism: 23, 25
- Phenylalanine, tyrosine and tryptophan biosynthesis: 22, 27
- Galactose metabolism: 21, 17
- Fructose and mannose metabolism: 20, 39
- Amino sugar and nucleotide sugar metabolism: 20, 18
- Glycine, serine and threonine metabolism: 20, 24
- Ubiquinone and other terpenoid-quinone biosynthesis: 17, 22
- Alanine, aspartate and glutamate metabolism: 17, 21
- Lipopolysaccharide biosynthesis: 17, 23
- Pentose phosphate pathway: 16, 29
- Valine, leucine and isoleucine biosynthesis: 16, 10
- Nicotinate and nicotinamide metabolism: 15, 18
- Terpenoid backbone biosynthesis: 14, 13
- Folate biosynthesis: 14, 20
- Valine, leucine and isoleucine degradation: 14, 10
- Lysine biosynthesis: 13, 15
- Starch and sucrose metabolism: 13, 18
- Phenylalanine metabolism: 12, 11
- Glycerophospholipid metabolism: 12, 9
- Glyoxylate and dicarboxylate metabolism: 11, 13
- Pantothenate and CoA biosynthesis: 11, 11
- Histidine metabolism: 10, 13
- Chlorocyclohexane and chlorobenzene degradation: 10, 4
- Riboflavin metabolism: 10, 12
- Pentose and glucuronate interconversions: 9, 11
- Thiamine metabolism: 9, 10
- Selenocompound metabolism: 8, 23
- Pyruvate metabolism: 8, 15
- Methane metabolism: 8, 14
- Peptidoglycan biosynthesis: 8, 7
- Glycerolipid metabolism: 8, 7
- Drug metabolism - other enzymes: 7, 8
- Butanoate metabolism: 7, 4
- Glutathione metabolism: 6, 4
- Tryptophan metabolism: 6, 5
- Vitamin B6 metabolism: 6, 6
- One carbon pool by folate: 6, 9
- Glucosinolate biosynthesis: 6, 1
- Nitrogen metabolism: 5, 16
- Streptomycin biosynthesis: 5, 11
- Chloroalkane and chloroalkene degradation: 5, 8
- Aminobenzoate degradation: 5, 6
- Citrate cycle (TCA cycle): 4, 14
- Propanoate metabolism: 4, 4
- Biotin metabolism: 4, 4
- Toluene degradation: 4, 3
- Sphingolipid metabolism: 4, 7
- Sulfur metabolism: 4, 5
- Monoterpenoid biosynthesis: 4, 1
- Tyrosine metabolism: 3, 2
- Fluorobenzoate degradation: 3, 3
- D-Glutamine and D-glutamate metabolism: 3, 3
- Phosphonate and phosphinate metabolism: 3, 4
- superpathway of phospholipid biosynthesis I (bacteria): 3, 0
- Aminoacyl-tRNA biosynthesis: 2, 4
- Biosynthesis of ansamycins: 2, 10
- Carbon fixation in photosynthetic organisms: 2, 11
- D-Alanine metabolism: 2, 2
- Ascorbate and aldarate metabolism: 2, 7
- molybdenum cofactor biosynthesis: 2, 5
- Benzoate degradation: 2, 4
- Limonene and pinene degradation: 2, 2
- Butirosin and neomycin biosynthesis: 2, 3
- Phenylpropanoid biosynthesis: 2, 1
- archaetidylserine and archaetidylethanolamine biosynthesis: 2, 0
- capsaicin biosynthesis: 2, 0
- superpathway of (Kdo)2-lipid A biosynthesis: 1, 1
- enterobacterial common antigen biosynthesis: 1, 1
- Taurine and hypotaurine metabolism: 1, 1
- cyanate degradation: 1, 2
- citrate lyase activation: 1, 3
- Kdo transfer to lipid IVA III (Chlamydia): 1, 3
- Metabolism of xenobiotics by cytochrome P450: 1, 1
- Caprolactam degradation: 1, 1
- Lysine degradation: 1, 1
- Fatty Acid Degradation: 1, 1
- superpathway of seleno-compound metabolism: 1, 1
- Steroid hormone biosynthesis: 1, 3
- Biosynthesis of unsaturated fatty acids: 1, 2
- dTDP-3-acetamido-alpha-D-fucose biosynthesis: 1, 1
- glycerol degradation V: 1, 5
- Styrene degradation: 1, 1
- C5-Branched dibasic acid metabolism: 1, 2
- Biosynthesis of 12-, 14- and 16-membered macrolides: 1, 1
- Polyketide sugar unit biosynthesis: 1, 1
- S-methyl-5'-thioadenosine degradation III: 1, 1
- Inositol phosphate metabolism: 1, 1
- trehalose degradation I (low osmolarity): 1, 1
- N-Glycan biosynthesis: 1, 1
- beta-Alanine metabolism: 1, 1
- lactose degradation II: 1, 1
- Ether lipid metabolism: 1, 1
- iron reduction and absorption: 1, 0
- mevalonate pathway II (archaea): 1, 0
- Naphthalene degradation: 1, 0
- 4-aminophenol degradation: 1, 0
- poly(ribitol phosphate) wall teichoic acid biosynthesis I (B. subtilis): 1, 0
- L-lysine biosynthesis I: 1, 0
- 9-decynoate biosynthesis: 1, 0
- rubber biosynthesis: 1, 0
- Bisphenol degradation: 1, 0
- nitrate reduction I (denitrification): 1, 0
- L-leucine degradation I: 1, 0
- Carbon fixation pathways in prokaryotes: 1, 0
- 1,3-propanediol biosynthesis (engineered): 1, 0
- nitrogen fixation I (ferredoxin): 1, 0

Biomass reaction Biomass Reaction: 0.4 Protein biosynthesis + 0.15 RNA transcription + 0.05 DNA replication + 0.05 Lipid + 0.2 Cell Wall polymer + 0.2 Cofactor Pool + 20 H2O + 20 ATP => Biomass + 20 ADP + 20 Phosphate